Purine nucleoside salvage in Metabacillus mangrovi

Class: Purine metabolism. Proteins placed by automatic annotation (unreviewed entries).

Member: purine-nucleoside phosphorylase (EC 2.4.2.1). Genes: GKZ89_02475 (A0A7X2V2Y9)
  a purine 2'-deoxy-D-ribonucleoside + phosphate = a purine nucleobase + 2-deoxy-alpha-D-ribose 1-phosphate [RHEA:36431]
